Organism: Homo sapiens

Components:
- ACKR3 (Atypical chemokine receptor 3, UniProt P25106)
- GJB2 (Gap junction beta-2 protein, UniProt P29033)
- GJA3 (Gap junction alpha-3 protein, UniProt Q9Y6H8)

hu.MAP: huMAP3_14222.1
Evidence: machine learning method evidence used in automatic assertion (ECO:0008004)

Complex: Predicted complex ACKR3-GJA3-GJB2
Complex Portal accession: CPX-12899